Gut microbiome atlas model msp_0069: Glycine, serine and threonine metabolism
Organism: Bacteroides vulgatus (metagenomic species pangenome msp_0069)
29 reactions.
The model file names no subsystems; reactions are grouped by the subsystem or pathway that their identifiers have in BiGG, VMH, KEGG or MetaCyc, so a group may be only a fragment of its pathway.

- CoA + L-2-Amino-acetoacetate => Acetyl-CoA + Glycine in the cytosol. Succinyl-CoA:glycine C-succinyl-transferase(decarboxylating) (EC 2.3.1.29, 2.3.1.37), no gene assigned.
- 2-Oxoglutarate + Glycine <=> L-Glutamate + Glyoxalate in the cytosol. Glycine:2-oxoglutarate aminotransferase (EC 2.6.1.4), no gene assigned.
- 2-Oxoglutarate + phosphoserine <=> L-Glutamate + 3-Phosphonooxypyruvate in the cytosol. 3-Phosphoserine:2-oxoglutarate aminotransferase (EC 2.6.1.52), no gene assigned.
- L-Glutamate + L-Aspartate4-semialdehyde <=> 2-Oxoglutarate + L-2,4-Diaminobutyrate in the cytosol. L-2,4-diaminobutyrate:2-oxoglutarate 4-aminotransferase (EC 2.6.1.76), no gene assigned.
- H+ + L-2,4-Diaminobutyrate => CO2 + 1,3-Propanediamine in the cytosol. L-2,4-diaminobutanoate carboxy-lyase (EC 4.1.1.86), no gene assigned.
- NADH + H+ + 3-Phosphonooxypyruvate => NAD + 3-Phosphoglycerate in the cytosol. 3-Phospho-D-glycerate:NAD+ 2-oxidoreductase (EC 1.1.1.95), no gene assigned.
- Glyoxalate + L-Serine <=> Glycine + Hydroxypyruvate in the cytosol. L-Serine:glyoxylate aminotransferase (EC 2.6.1.45), no gene assigned.
- Glycine + Acetaldehyde => L-Threonine in the cytosol. L-Threonine acetaldehyde-lyase (EC 4.1.2.5), no gene assigned.
- L-Threonine => NH3 + 2-Oxobutyrate in the cytosol. L-threonine ammonia-lyase (EC 4.3.1.19), no gene assigned.
- H2O + Cystathionine <=> NH3 + L-Cysteine + 2-Oxobutyrate in the cytosol. L-Cystathionine Lysteine-lyase (deaminating) (EC 4.4.1.1), no gene assigned.
- H2O + Glycine + 5-10-Methylenetetrahydrofolate <=> L-Serine + Tetrahydrofolate in the cytosol. 5,10-Methylenetetrahydrofolate:glycine hydroxymethyltransferase (EC 2.1.2.1), no gene assigned.
- L-Serine => NH3 + Pyruvate in the cytosol. L-serine ammonia-lyase (EC 4.2.1.13, 4.3.1.15, 4.3.1.17, 4.3.1.19), no gene assigned.
- Pyruvate + L-Serine <=> L-Alanine + Hydroxypyruvate in the cytosol. L-Serine:pyruvate aminotransferase (EC 2.6.1.51), no gene assigned.
- NADH + H+ + Hydroxypyruvate => NAD + Glycerate in the cytosol. D-Glycerate:NADP+ 2-oxidoreductase (EC 1.1.1.26, 1.1.1.29, 1.1.1.81), no gene assigned.
- L-Serine + Indoleglycerol phosphate => H2O + L-Tryptophan + Glyceraldehyde3-phosphate in the cytosol. L-Serine hydro-lyase (adding indoleglycerol-phosphate) (EC 4.2.1.20), no gene assigned.
- L-Serine + CDP-diacylglycerol => CMP + H+ + ps_BS in the cytosol. CDPdiacylglycerol:L-serine 3-O-phosphatidyltransferase (EC 2.7.8.8), no gene assigned.
- Tetrahydrofolate + S-Aminomethyldihydrolipoylprotein <=> NH3 + 5-10-Methylenetetrahydrofolate + Dihydrolipolprotein in the cytosol. S-aminomethyldihydrolipoylprotein:(6S)-tetrahydrofolate (EC 2.1.2.10), no gene assigned.
- NAD + Dihydrolipolprotein <=> NADH + H+ + Lipoylprotein in the cytosol. dihydrolipoylprotein:NAD+ oxidoreductase (EC 1.8.1.4), no gene assigned.
- Glycine + H+ + Lipoylprotein => CO2 + S-Aminomethyldihydrolipoylprotein in the cytosol. glycine:lipoylprotein oxidoreductase (decarboxylating and (EC 1.4.4.2), no gene assigned.
- ATP + L-Aspartate + H+ <=> ADP + 4-Phospho-L-aspartate in the cytosol. ATP:L-aspartate 4-phosphotransferase (EC 2.7.2.4), no gene assigned.
- NADP + Phosphate + L-Aspartate4-semialdehyde <=> NADPH + 4-Phospho-L-aspartate in the cytosol. L-Aspartate-4-semialdehyde:NADP+ oxidoreductase (phosphorylating) (EC 1.2.1.11), no gene assigned.
- H2O + phosphoserine => Phosphate + L-Serine + H+ in the cytosol. L-O-Phosphoserine phosphohydrolase (EC 3.1.3.3), no gene assigned.
- H2O + O2 + Sarcosine => H2O2 + Glycine + Formaldehyde in the cytosol. Sarcosine:oxygen oxidoreductase (demethylating) (EC 1.5.3.1), no gene assigned.
- NADH + H+ + L-2-Amino-acetoacetate => NAD + L-Threonine in the cytosol. L-Threonine:NAD+ oxidoreductase (EC 1.1.1.103), no gene assigned.
- NADH + H+ + L-Aspartate4-semialdehyde => NAD + L-Homoserine in the cytosol. L-Homoserine:NAD+ oxidoreductase (EC 1.1.1.3), no gene assigned.
- ATP + L-Homoserine => ADP + O-Phospho-L-homoserine in the cytosol. ATP:L-homoserine O-phosphotransferase (EC 2.7.1.39), no gene assigned.
- H2O + O-Phospho-L-homoserine => Phosphate + H+ + L-Threonine in the cytosol. O-Phospho-L-homoserine phospho-lyase (adding water) (EC 4.2.3.1, 4.2.99.2), no gene assigned.
- NADPH + H+ + L-Aspartate4-semialdehyde => NADP + L-Homoserine in the cytosol. L-Homoserine:NADP+ oxidoreductase (EC 1.1.1.3), no gene assigned.
- L-Allothreonine => Glycine + Acetaldehyde in the cytosol. L-Allothreonine acetaldehyde-lyase (EC 4.1.2.5), no gene assigned.